A KEGG organism pathway
Organism: Vulcanimicrobium alpinum (Prokaryotes > Bacteria > Vulcanimicrobiota > Vulcanimicrobium)
The steps and any description are KEGG's general ones. This genome's genes are matched to them by orthology.

Reactions
  D-Glucose 1-phosphate => dTDP-glucose. dTTP + D-Glucose 1-phosphate <=> Diphosphate + dTDP-glucose (R02328, EC 2.7.7.24). Catalysed by glucose-1-phosphate thymidylyltransferase: WPS_29240.
  dTDP-glucose => dTDP-4-oxo-6-deoxy-D-glucose. dTDP-glucose <=> dTDP-4-oxo-6-deoxy-D-glucose + H2O (R06513, EC 4.2.1.46). Catalysed by dTDP-glucose 4,6-dehydratase: WPS_29250, wcaG (WPS_29460).

This pathway is Acarbose and validamycin biosynthesis - Vulcanimicrobium alpinum.
KEGG pathway vab00525
Class: Metabolism > Biosynthesis of other secondary metabolites
